DTTP biosynthesis in Thermoflavifilum aggregans

Class: Pyrimidine metabolism. Proteins placed by automatic annotation (unreviewed entries).

Member: thymidylate synthase (EC 2.1.1.45). Genes: thyA (BXY57_0997, A0A2M9CU58)
  dUMP + (6R)-5,10-methylene-5,6,7,8-tetrahydrofolate = 7,8-dihydrofolate + dTMP [RHEA:12104]
